Organism: Lotus japonicus
Source: MapMan bin assignment (MapMan store resource 543)

Genes assigned to this bin (3):
- lotjagi1g1v0100600
- lotjagi6g1v0036600
- lotjagi6g1v0177100

MapMan bin: Secondary metabolism > terpenoids > carotenoid biosynthesis > carotenes > phytoene synthase (PSY)
Identifier: 9.1.6.1.1
Parent bin: Secondary metabolism > terpenoids > carotenoid biosynthesis > carotenes
